Organism: Mixta theicola. Proteins placed by automatic annotation (unreviewed entries).

Sub-pathway: L-seryl-tRNA(Sec) from L-serine and tRNA(Sec)
Step 1 of 1: serine--tRNA ligase (EC 6.1.1.11). Genes: serS (COO59_01615, A0A2K1QET5)
  tRNA(Sec) + L-serine + ATP = L-seryl-tRNA(Sec) + AMP + diphosphate + H(+) [RHEA:42580]
  tRNA(Ser) + L-serine + ATP = L-seryl-tRNA(Ser) + AMP + diphosphate + H(+) [RHEA:12292]

Pathway: selenocysteinyl-tRNA(Sec) biosynthesis (aminoacyl-trna biosynthesis) in Mixta theicola.
